Tyrosine, Tryptophan, and Phenylalanine Metabolism in Paenibacillus donghaensis KCTC 13049
Subsystem of EMBL GEMs Paenibacillus donghaensis KCTC 13049, a genome-scale metabolic model of Paenibacillus donghaensis KCTC 13049. It holds 21 reactions and 29 genes.
The model file names no subsystems; reactions are grouped by the subsystem or pathway that their identifiers have in BiGG, VMH, KEGG or MetaCyc, so a group may be only a fragment of its pathway.

1. 3-deoxy-D-arabino-heptulosonate 7-phosphate synthetase (DDPA), EC 2.5.1.54
   D-Erythrose 4-phosphate + H2O + Phosphoenolpyruvate => 2-Dehydro-3-deoxy-D-arabino-heptonate 7-phosphate + Phosphate  (cytosol)
   Genes: WP_087914089.1 or WP_087918203.1

2. 3-dehydroquinate synthase (DHQS), EC 4.2.3.4
   2-Dehydro-3-deoxy-D-arabino-heptonate 7-phosphate => 3-Dehydroquinate + Phosphate  (cytosol)
   Genes: WP_087916919.1 or WP_087919699.1

3. 3-dehydroquinate dehydratase, irreversible (DHQTi), EC 4.2.1.10
   3-Dehydroquinate => 3-Dehydroshikimate + H2O  (cytosol)
   Genes: WP_087919845.1

4. Shikimate dehydrogenase (SHK3Dr), EC 1.1.1.282
   3-Dehydroshikimate + H+ + NADPH <=> NADP+ + Shikimate  (cytosol)
   Genes: WP_087913934.1

5. Shikimate kinase (SHKK), EC 2.7.1.71
   ATP + Shikimate => ADP + H+ + Shikimate 5-phosphate  (cytosol)
   Genes: WP_087915018.1

6. 3-phosphoshikimate 1-carboxyvinyltransferase (PSCVT), EC 2.5.1.19
   Phosphoenolpyruvate + Shikimate 5-phosphate <=> 5-O-(1-Carboxyvinyl)-3-phosphoshikimate + Phosphate  (cytosol)
   Genes: WP_087915020.1

7. Chorismate synthase (CHORS), EC 4.2.3.5
   5-O-(1-Carboxyvinyl)-3-phosphoshikimate => Chorismate + Phosphate  (cytosol)
   Genes: WP_087916920.1

8. Anthranilate synthase (ANS), EC 4.1.3.27
   Chorismate + L-Glutamine => Anthranilate + L-Glutamate + H+ + Pyruvate  (cytosol)
   Genes: WP_087919024.1 or (WP_087916917.1 and WP_087919024.1)

9. Anthranilate phosphoribosyltransferase (ANPRT), EC 2.4.2.18
   Anthranilate + 5-Phospho-alpha-D-ribose 1-diphosphate => Diphosphate + N-(5-Phospho-D-ribosyl)anthranilate  (cytosol)
   Genes: WP_087915279.1 or WP_087916916.1 or WP_087919024.1

10. Phosphoribosylanthranilate isomerase (irreversible) (PRAIi), EC 5.3.1.24
   N-(5-Phospho-D-ribosyl)anthranilate => 1-(2-Carboxyphenylamino)-1-deoxy-D-ribulose 5-phosphate  (cytosol)
   Genes: WP_087916914.1

11. Indole-3-glycerol-phosphate synthase (IGPS), EC 4.1.1.48
   1-(2-Carboxyphenylamino)-1-deoxy-D-ribulose 5-phosphate + H+ => C'-(3-Indolyl)-glycerol 3-phosphate + CO2 + H2O  (cytosol)
   Genes: WP_087916915.1

12. Tryptophan synthase (indoleglycerol phosphate) (TRPS1), EC 4.2.1.20
   C'-(3-Indolyl)-glycerol 3-phosphate + L-Serine => Glyceraldehyde 3-phosphate + H2O + L-Tryptophan  (cytosol)
   Genes: WP_087916912.1 and WP_087916913.1

13. Tryptophan synthase (indoleglycerol phosphate) (TRPS3), EC 4.2.1.20
   C'-(3-Indolyl)-glycerol 3-phosphate => Glyceraldehyde 3-phosphate + Indole  (cytosol)
   Genes: WP_087916912.1

14. Tryptophan synthase (indole) (TRPS2), EC 4.2.1.20
   Indole + L-Serine => H2O + L-Tryptophan  (cytosol)
   Genes: WP_087916913.1 or WP_087919702.1

15. Phenylalanine transaminase (PHETA1), EC 2.6.1.9
   2-Oxoglutarate + L-Phenylalanine <=> L-Glutamate + Phenylpyruvate  (cytosol)
   Genes: WP_087913418.1 or WP_087914035.1 or WP_087916911.1 or WP_087917524.1 or WP_087917576.1 or WP_087919078.1

16. Tyrosine transaminase (TYRTA), EC 2.6.1.1, 2.6.1.5, 2.6.1.57
   2-Oxoglutarate + L-Tyrosine <=> 3-(4-Hydroxyphenyl)pyruvate + L-Glutamate  (cytosol)
   Genes: WP_087913418.1 or WP_087914035.1 or WP_087916911.1 or WP_087917524.1 or WP_087919078.1

17. Indolepyruvate ferredoxin oxidoreductase (hydroxyphenylpyvurate) (IOR3b)
   3-(4-Hydroxyphenyl)pyruvate + CoA + Ferredoxin (oxidized form 4:2) <=> CO2 + H+ + 4 Hydroxyphenylacetyl CoA C29H42N7O18P3S + Ferredoxin (reduced form 4:2)  (cytosol)

18. Indolepyruvate ferredoxin oxidoreductase (phenylpyvurate) (IOR2b)
   CoA + Phenylpyruvate + Ferredoxin (oxidized form 4:2) <=> CO2 + H+ + Phenylacetyl-CoA + Ferredoxin (reduced form 4:2)  (cytosol)

19. Chorismate mutase (CHORM), EC 5.4.99.5
   Chorismate => Prephenate  (cytosol)
   Genes: WP_087914089.1 or WP_087916918.1 or WP_087917738.1 or WP_087918203.1

20. Prephenate dehydrogenase (PPND), EC 1.3.1.12
   NAD+ + Prephenate => 3-(4-Hydroxyphenyl)pyruvate + CO2 + NADH  (cytosol)
   Genes: WP_087914168.1 or WP_087916910.1

21. Prephenate dehydratase (PPNDH), EC 4.2.1.91
   H+ + Prephenate => CO2 + H2O + Phenylpyruvate  (cytosol)
   Genes: WP_087917735.1